Organism: Chenopodium quinoa
Source: MapMan bin assignment (PLAZA 5.0)

Genes assigned to this bin (2):
- LOC110683400 (serine/threonine-protein kinase rio2-like)
- LOC110688326 (serine/threonine-protein kinase rio2-like)

MapMan bin: Protein biosynthesis > ribosome biogenesis > small ribosomal subunit (SSU) > SSU processome > pre-40S ribosomal subunit nuclear export > protein kinase (RIO2)
Identifier: 17.1.3.2.2.3
Parent bin: Protein biosynthesis > ribosome biogenesis > small ribosomal subunit (SSU) > SSU processome > pre-40S ribosomal subunit nuclear export
